Organism: Homo sapiens

Predicted complexes listed under this subunit:
1. [this subunit], CYB5D2 [hu.MAP]
2. CD1B, [this subunit], MR1 [hu.MAP]
3. CD1B, [this subunit], NRSN2, PODXL2 [hu.MAP]

Subunit: FCGRT